ORGLA01G0037700 targets (part 12 of 15)
Oryza glaberrima, PlantRegMap

Genes with the motif in their promoter, continued:
ORGLA05G0159600, EPlOGLG00000029911, EPlOGLG00000022839, ORGLA07G0015000, ORGLA07G0195300, ORGLA07G0260400, ORGLA05G0187000, EPlOGLG00000019390, EPlOGLG00000035146, ORGLA02G0130600, ORGLA11G0024700, ORGLA06G0062400, EPlOGLG00000021345, ORGLA01G0359600, ORGLA02G0176100, ORGLA04G0092600, ORGLA04G0204500, ORGLA01G0164000, ORGLA04G0111900, ORGLA02G0087100, EPlOGLG00000029763, ORGLA09G0128800, EPlOGLG00000024020, ORGLA02G0146100, EPlOGLG00000013264,
EPlOGLG00000020461, ORGLA06G0218700, ORGLA03G0222300, ORGLA01G0208800, ORGLA01G0132000, EPlOGLG00000002702, ORGLA04G0136900, ORGLA04G0115700, ORGLA10G0071300, ORGLA01G0100800, ORGLA03G0217300, ORGLA03G0301500, ORGLA07G0021700, ORGLA02G0023900, ORGLA03G0317600, ORGLA08G0179700, EPlOGLG00000014474, ORGLA01G0093200, EPlOGLG00000020119, ORGLA02G0093500, ORGLA01G0357600, ORGLA10G0080700, ORGLA10G0095200, ORGLA03G0224700, EPlOGLG00000031203,
EPlOGLG00000021479, ORGLA02G0013800, ORGLA06G0178200, EPlOGLG00000001059, EPlOGLG00000016910, ORGLA02G0065500, ORGLA09G0058000, EPlOGLG00000004630, EPlOGLG00000025929, ORGLA05G0194700, ORGLA12G0205800, ORGLA09G0059400, EPlOGLG00000016816, ORGLA03G0067900, ORGLA06G0144400, ORGLA08G0151300, ORGLA06G0278000, ORGLA02G0013000, ORGLA02G0201900, EPlOGLG00000041143, ORGLA04G0043300, ORGLA03G0361800, ORGLA05G0070800, ORGLA07G0210900, ORGLA08G0220700,
ORGLA12G0022000, ORGLA05G0095900, ORGLA03G0075600, ORGLA04G0121300, ORGLA05G0044500, ORGLA06G0176000, EPlOGLG00000009623, ORGLA02G0145300, ORGLA06G0280700, ORGLA10G0021500, ORGLA06G0291300, ORGLA11G0066800, EPlOGLG00000032631, ORGLA12G0149100, ORGLA08G0049900, ORGLA06G0209300, ORGLA11G0125200, ORGLA01G0261100, ORGLA05G0026400, ORGLA05G0017900, ORGLA01G0100300, ORGLA04G0138100, ORGLA03G0286200, ORGLA03G0356500, ORGLA01G0167900,
ORGLA02G0072000, EPlOGLG00000024562, ORGLA01G0008800, ORGLA06G0296100, ORGLA05G0057600, ORGLA01G0217300, ORGLA02G0270000, EPlOGLG00000013950, ORGLA03G0122500, EPlOGLG00000025440, ORGLA03G0028400, ORGLA06G0015200, ORGLA05G0030300, ORGLA04G0108400, EPlOGLG00000034048, EPlOGLG00000006946, EPlOGLG00000032232, ORGLA02G0235200, ORGLA03G0088800, ORGLA01G0140900, ORGLA04G0003300, ORGLA09G0054700, ORGLA02G0313500, ORGLA04G0137700, EPlOGLG00000036893,
ORGLA04G0057600, ORGLA03G0046600, ORGLA02G0061600, EPlOGLG00000040997, ORGLA05G0030000, ORGLA12G0020500, ORGLA10G0037300, EPlOGLG00000000888, EPlOGLG00000016348, EPlOGLG00000019339, ORGLA05G0241000, ORGLA07G0060100, EPlOGLG00000033595, ORGLA03G0408900, ORGLA02G0191700, ORGLA06G0171600, ORGLA02G0147500, EPlOGLG00000009046, ORGLA08G0127600, ORGLA01G0361000, ORGLA01G0256200, EPlOGLG00000034707, ORGLA10G0115500, EPlOGLG00000021331, EPlOGLG00000039612,
ORGLA06G0089600, ORGLA02G0352700, EPlOGLG00000035708, ORGLA04G0120800, ORGLA03G0034200, ORGLA08G0144100, ORGLA08G0218400, EPlOGLG00000040334, ORGLA03G0019600, ORGLA05G0124200, EPlOGLG00000040586, ORGLA02G0240800, ORGLA04G0266500, ORGLA02G0008900, ORGLA07G0037000, ORGLA06G0025300, ORGLA02G0168200, ORGLA12G0128300, ORGLA04G0207600, ORGLA04G0029100, ORGLA03G0095100, EPlOGLG00000024939, ORGLA01G0405800, ORGLA07G0178800, EPlOGLG00000010665,
EPlOGLG00000020468, ORGLA06G0252700, ORGLA06G0228200, ORGLA05G0209200, ORGLA08G0009900, ORGLA07G0032400, ORGLA04G0013000, ORGLA06G0081800, ORGLA04G0270000, ORGLA03G0327900, ORGLA03G0282100, ORGLA03G0122600, ORGLA03G0075800, EPlOGLG00000027063, ORGLA05G0011900, ORGLA03G0177900, EPlOGLG00000020467, ORGLA08G0163900, EPlOGLG00000001959, EPlOGLG00000035551, ORGLA06G0022700, ORGLA09G0180300, ORGLA08G0084000, ORGLA08G0185300, EPlOGLG00000033454,
ORGLA05G0176500, EPlOGLG00000015190, ORGLA01G0366800, ORGLA02G0234800, ORGLA03G0413900, ORGLA08G0203000, EPlOGLG00000040607, EPlOGLG00000027296, ORGLA11G0034100, ORGLA03G0104200, ORGLA01G0053400, ORGLA04G0018900, ORGLA02G0166900, ORGLA02G0319900, ORGLA05G0008900, ORGLA09G0053200, ORGLA01G0326500, EPlOGLG00000024486, ORGLA08G0059000, ORGLA02G0298200, ORGLA03G0370000, EPlOGLG00000026300, ORGLA07G0132500, ORGLA07G0181900, ORGLA07G0218200,
ORGLA12G0182200, ORGLA05G0181400, ORGLA08G0193400, EPlOGLG00000019264, EPlOGLG00000032305, ORGLA03G0135500, EPlOGLG00000031443, ORGLA08G0070900, ORGLA10G0135400, ORGLA03G0405700, ORGLA09G0127800, ORGLA03G0197700, EPlOGLG00000018866, ORGLA07G0060300, ORGLA04G0005800, ORGLA09G0128600, ORGLA06G0138900, EPlOGLG00000031580, ORGLA02G0065000, ORGLA05G0206100, ORGLA01G0223900, ORGLA05G0045300, EPlOGLG00000030603, ORGLA05G0239500, ORGLA02G0028900,
EPlOGLG00000014609, ORGLA03G0110200, EPlOGLG00000001947, ORGLA02G0187600, ORGLA07G0052300, EPlOGLG00000023000, ORGLA01G0154900, ORGLA02G0100400, EPlOGLG00000024526, ORGLA03G0412600, EPlOGLG00000004467, ORGLA03G0341600, ORGLA03G0098400, ORGLA01G0276300, ORGLA06G0166700, ORGLA05G0216400, ORGLA03G0167400, ORGLA03G0250300, EPlOGLG00000002477, ORGLA05G0108800, ORGLA01G0111000, ORGLA11G0137900, ORGLA09G0179100, EPlOGLG00000002636, ORGLA02G0026500,
EPlOGLG00000016297, EPlOGLG00000040691, ORGLA08G0182200, ORGLA05G0084100, EPlOGLG00000033448, ORGLA01G0149500, ORGLA02G0191300, ORGLA08G0113500, ORGLA03G0267900, ORGLA03G0401500, ORGLA01G0150700, EPlOGLG00000009449, ORGLA09G0043000, EPlOGLG00000026350, ORGLA06G0219100, ORGLA11G0073700, ORGLA05G0207200, ORGLA01G0126400, ORGLA01G0265100, ORGLA03G0181100, ORGLA09G0154300, EPlOGLG00000013250, ORGLA05G0078300, ORGLA05G0240300, ORGLA09G0083900,
ORGLA02G0309500, ORGLA05G0014600, ORGLA06G0014600, ORGLA08G0218600, EPlOGLG00000018845, ORGLA03G0369000, ORGLA07G0160900, ORGLA12G0009500, ORGLA04G0111300, ORGLA02G0165800, ORGLA12G0148400, ORGLA02G0136200, ORGLA10G0048900, ORGLA01G0157900, ORGLA08G0037400, EPlOGLG00000011243, EPlOGLG00000014845, EPlOGLG00000036143, EPlOGLG00000025375, ORGLA03G0006200, EPlOGLG00000002218, ORGLA03G0052800, ORGLA08G0046800, ORGLA07G0056000, ORGLA04G0188000,
ORGLA03G0076900, ORGLA05G0121600, ORGLA04G0042300, ORGLA09G0132900, EPlOGLG00000004066, EPlOGLG00000009968, ORGLA04G0000400, ORGLA08G0090800, ORGLA11G0116600, ORGLA08G0183000, ORGLA01G0150100, ORGLA02G0176000, ORGLA10G0094800, ORGLA01G0127300, ORGLA08G0033500, ORGLA01G0316500, ORGLA01G0401300, ORGLA12G0184200, ORGLA06G0220500, ORGLA04G0269900, ORGLA05G0033000, ORGLA04G0035500, ORGLA08G0229800, ORGLA03G0026600, ORGLA03G0163700,
ORGLA01G0047000, EPlOGLG00000023477, ORGLA03G0334300, ORGLA09G0015500, ORGLA01G0188300, EPlOGLG00000008313, ORGLA11G0100000, ORGLA06G0294300, ORGLA04G0196400, EPlOGLG00000012323, EPlOGLG00000029915, ORGLA06G0177500, ORGLA09G0115700, ORGLA01G0198300, ORGLA06G0168700, ORGLA12G0048900, ORGLA10G0061400, ORGLA08G0006500, EPlOGLG00000035309, ORGLA03G0230200, EPlOGLG00000032155, ORGLA01G0317200, EPlOGLG00000027068, ORGLA03G0299800, ORGLA03G0113300,
ORGLA03G0412400, ORGLA12G0069500, ORGLA03G0229500, ORGLA05G0218200, ORGLA09G0147900, ORGLA11G0198500, ORGLA04G0107300, EPlOGLG00000001038, ORGLA11G0055100, ORGLA06G0197100, EPlOGLG00000002000, ORGLA12G0163900, ORGLA10G0148000, ORGLA03G0209800, ORGLA01G0402800, ORGLA07G0102200, ORGLA10G0167400, ORGLA01G0363700, ORGLA04G0149300, ORGLA06G0183900, ORGLA06G0163900, ORGLA05G0036100, ORGLA11G0064700, ORGLA03G0118700, ORGLA02G0182400,
ORGLA10G0017800, ORGLA03G0222700, ORGLA01G0342700, EPlOGLG00000041077, ORGLA08G0216800, EPlOGLG00000038261, EPlOGLG00000030430, ORGLA04G0262300, ORGLA10G0113300, ORGLA07G0145500, EPlOGLG00000006915, ORGLA05G0187900, ORGLA02G0207600, ORGLA04G0048000, ORGLA08G0158700, ORGLA02G0267700, ORGLA07G0095600, ORGLA11G0041300, ORGLA02G0031300, EPlOGLG00000025469, EPlOGLG00000011619, ORGLA09G0120400, EPlOGLG00000010653, ORGLA09G0033300, ORGLA11G0104900,
ORGLA09G0115100, ORGLA05G0039700, ORGLA10G0014400, EPlOGLG00000013110, ORGLA06G0153700, ORGLA01G0160400, ORGLA07G0130400, ORGLA05G0215400, ORGLA06G0237000, ORGLA01G0071200, ORGLA12G0030100, ORGLA02G0260700, EPlOGLG00000023603, ORGLA11G0167900, EPlOGLG00000013995, ORGLA01G0078700, ORGLA11G0147600, ORGLA05G0174200, ORGLA02G0337200, ORGLA04G0187500, ORGLA01G0109600, ORGLA01G0023000, ORGLA12G0028400, ORGLA05G0053200, EPlOGLG00000002326,
ORGLA07G0227300, ORGLA01G0086200, ORGLA03G0094800, ORGLA05G0059900, TOP6A, EPlOGLG00000025143, EPlOGLG00000040583, ORGLA02G0222300, ORGLA03G0349400, ORGLA09G0039300, EPlOGLG00000012894, ORGLA08G0012200, ORGLA10G0113800, ORGLA02G0055900, ORGLA01G0156700, ORGLA05G0215700, ORGLA02G0233400, EPlOGLG00000025454, ORGLA07G0031800, ORGLA03G0086900, ORGLA01G0193400, ORGLA01G0235100, ORGLA06G0175700, ORGLA07G0124300, ORGLA02G0167100,
ORGLA02G0187100, EPlOGLG00000018300, ORGLA01G0153800, ORGLA07G0246900, ORGLA10G0030100, ORGLA08G0179000, EPlOGLG00000035499, ORGLA10G0096000, ORGLA03G0205700, ORGLA02G0294900, ORGLA10G0110800, EPlOGLG00000024961, ORGLA06G0021200, ORGLA10G0075900, EPlOGLG00000008628, ORGLA12G0095700, ORGLA09G0067300, ORGLA02G0326100, EPlOGLG00000002624, EPlOGLG00000033823, ORGLA01G0244500, ORGLA12G0075700, ORGLA07G0162000, EPlOGLG00000001303, ORGLA12G0083000,
EPlOGLG00000011247, ORGLA06G0265300, EPlOGLG00000031408, ORGLA05G0144300, ORGLA04G0247800, ORGLA11G0128400, ORGLA10G0117500, EPlOGLG00000025707, ORGLA03G0414600, ORGLA02G0023400, ORGLA03G0309900, ORGLA08G0079900, ORGLA01G0015900, EPlOGLG00000032568, EPlOGLG00000022852, EPlOGLG00000029335, ORGLA12G0018700, ORGLA07G0104400, ORGLA03G0176900, ORGLA12G0065600, EPlOGLG00000038018, ORGLA08G0217000, ORGLA08G0125400, ORGLA12G0118000, EPlOGLG00000020010,
ORGLA11G0019300, ORGLA05G0147400, ORGLA08G0078100, EPlOGLG00000014984, ORGLA05G0145600, ORGLA01G0224300, ORGLA03G0366700, ORGLA03G0000500, ORGLA02G0058900, EPlOGLG00000034365, ORGLA03G0118400, ORGLA01G0336300, EPlOGLG00000030084, ORGLA11G0190100, ORGLA04G0259200, ORGLA05G0241500, ORGLA08G0226100, ORGLA06G0163600, EPlOGLG00000001093, EPlOGLG00000012089, ORGLA04G0144600, EPlOGLG00000024554, ORGLA05G0000500, EPlOGLG00000018043, ORGLA01G0382600,
ORGLA06G0058800, EPlOGLG00000032605, ORGLA06G0000600, ORGLA07G0257500, ORGLA07G0172300, ORGLA03G0238100, EPlOGLG00000033840, ORGLA10G0036200, ORGLA01G0369500, ORGLA06G0003800, ORGLA04G0114400, EPlOGLG00000025461, EPlOGLG00000026785, EPlOGLG00000015663, EPlOGLG00000022774, ORGLA06G0158000, ORGLA05G0011400, ORGLA10G0127500, EPlOGLG00000003105, ORGLA02G0202100, EPlOGLG00000009398, ORGLA04G0113200, ORGLA06G0069200, ORGLA01G0259100, ORGLA09G0108300,
ORGLA02G0052700, ORGLA06G0099600, ORGLA02G0046800, ORGLA02G0273000, ORGLA06G0247400, ORGLA09G0099800, ORGLA12G0005600, ORGLA01G0322600, ORGLA04G0090000, ORGLA04G0138800, ORGLA02G0125600, ORGLA11G0072400, ORGLA03G0024700, ORGLA12G0014300, ORGLA03G0339800, ORGLA07G0160000, ORGLA06G0068000, EPlOGLG00000034122, ORGLA04G0129900, ORGLA02G0107800, EPlOGLG00000028736, EPlOGLG00000034012, EPlOGLG00000018627, ORGLA12G0142500, ORGLA04G0030600,
EPlOGLG00000025995, ORGLA04G0232200, EPlOGLG00000033928, ORGLA02G0286400, ORGLA11G0215300, ORGLA01G0260700, EPlOGLG00000025488, ORGLA08G0019500, ORGLA03G0387700, EPlOGLG00000006830, EPlOGLG00000014483, EPlOGLG00000030518, ORGLA05G0184600, ORGLA05G0073600, ORGLA03G0020400, EPlOGLG00000009768, ORGLA09G0127300, ORGLA03G0097800, ORGLA06G0023800, ORGLA04G0062800, EPlOGLG00000003904, EPlOGLG00000016771, ORGLA07G0092100, ORGLA05G0238500, ORGLA07G0243400,
EPlOGLG00000003974, ORGLA11G0090700, ORGLA07G0230600, ORGLA06G0069500, ORGLA11G0031500, ORGLA04G0096600, EPlOGLG00000025466, EPlOGLG00000038724, ORGLA09G0121100, ORGLA03G0170700, ORGLA08G0003700, ORGLA01G0348300, EPlOGLG00000027025, ORGLA04G0019500, ORGLA11G0097300, ORGLA01G0124400, ORGLA01G0045800, EPlOGLG00000008421, EPlOGLG00000038187, EPlOGLG00000029814, EPlOGLG00000018588, ORGLA10G0123600, ORGLA02G0152700, ORGLA05G0197700, ORGLA02G0269600,
EPlOGLG00000024318, ORGLA10G0048000, ORGLA08G0016100, ORGLA05G0167500, ORGLA02G0346200, EPlOGLG00000033668, ORGLA04G0269300, ORGLA08G0116500, EPlOGLG00000027147, ORGLA12G0076000, ORGLA12G0206500, ORGLA09G0130000, ORGLA06G0186100, ORGLA01G0067500, ORGLA04G0273300, ORGLA05G0214000, EPlOGLG00000029570, ORGLA12G0118300, ORGLA08G0017400, ORGLA02G0082400, ORGLA06G0182400, ORGLA11G0004300, EPlOGLG00000029343, EPlOGLG00000019871, ORGLA03G0055500,
ORGLA02G0311600, ORGLA02G0100500, EPlOGLG00000031753, ORGLA02G0184900, EPlOGLG00000032273, ORGLA08G0152700, EPlOGLG00000030663, ORGLA04G0192700, ORGLA04G0105700, ORGLA01G0082900, ORGLA11G0104000, ORGLA12G0181700, EPlOGLG00000032152, ORGLA07G0102700, EPlOGLG00000024956, EPlOGLG00000037311, EPlOGLG00000017314, EPlOGLG00000002115, ORGLA05G0116000, ORGLA01G0250200, ORGLA12G0134400, ORGLA10G0161800, ORGLA02G0141000, ORGLA05G0022200, ORGLA07G0097100,
ORGLA06G0146600, ORGLA08G0139500, EPlOGLG00000025568, ORGLA04G0078000, ORGLA02G0172900, ORGLA09G0058500, ORGLA07G0156700, ORGLA04G0151200, ORGLA09G0148300, ORGLA03G0106700, ORGLA01G0083700, ORGLA07G0128400, ORGLA08G0191900, ORGLA03G0239800, ORGLA01G0016100, ORGLA12G0114300, ORGLA02G0121300, EPlOGLG00000027065, ORGLA07G0215400, ORGLA06G0202100, EPlOGLG00000007559, ORGLA03G0111300, ORGLA12G0207500, ORGLA07G0052200, EPlOGLG00000031713,
ORGLA02G0109800, ORGLA08G0039300, ORGLA01G0327500, ORGLA03G0056600, ORGLA02G0250900, ORGLA02G0312300, EPlOGLG00000037500, ORGLA08G0170700, ORGLA01G0325900, ORGLA04G0248800, EPlOGLG00000001823, ORGLA02G0322800, ORGLA09G0005300, ORGLA01G0249700, ORGLA07G0193600, ORGLA01G0029500, ORGLA02G0294500, ORGLA02G0290200, ORGLA11G0041000, ORGLA11G0059300, ORGLA02G0041000, EPlOGLG00000036570, ORGLA02G0163900, EPlOGLG00000024983, ORGLA07G0243600,
EPlOGLG00000027220, ORGLA10G0011300, ORGLA05G0025000, ORGLA01G0198500, EPlOGLG00000001205, ORGLA07G0017200, ORGLA01G0059500, ORGLA10G0079300, ORGLA03G0253100, ORGLA10G0093000, ORGLA04G0188200, ORGLA01G0262700, ORGLA05G0109200, ORGLA01G0328400, ORGLA05G0123300, EPlOGLG00000009585, ORGLA08G0134900, ORGLA08G0000300, ORGLA03G0168000, ORGLA01G0210500, ORGLA03G0049300, EPlOGLG00000025575, EPlOGLG00000036415, ORGLA02G0238500, ORGLA05G0149100,
EPlOGLG00000000725, ORGLA04G0070800, ORGLA03G0405800, EPlOGLG00000032032, EPlOGLG00000006156, ORGLA12G0040500, ORGLA05G0092900, ORGLA04G0115100, ORGLA10G0160100, ORGLA07G0170900, ORGLA07G0096000, ORGLA12G0036000, ORGLA10G0166800, ORGLA08G0030800, ORGLA10G0078700, ORGLA04G0181300, ORGLA07G0108000, ORGLA07G0205200, ORGLA05G0037200, EPlOGLG00000034522, ORGLA08G0184900, ORGLA11G0023600, ORGLA01G0219000, ORGLA04G0091600, EPlOGLG00000025867,
ORGLA07G0162100, EPlOGLG00000019972, EPlOGLG00000033797, ORGLA02G0309900, ORGLA07G0145100, ORGLA01G0404000, ORGLA01G0262300, ORGLA01G0242400, EPlOGLG00000001983, ORGLA09G0114200, EPlOGLG00000026323, ORGLA08G0126200, EPlOGLG00000020160, ORGLA09G0008700, ORGLA06G0159500, ORGLA03G0341900, ORGLA05G0131200, EPlOGLG00000038912, ORGLA02G0174200, ORGLA11G0049000, ORGLA10G0057600, ORGLA08G0049100, EPlOGLG00000017123, ORGLA01G0403300, EPlOGLG00000029987,
ORGLA04G0163700, ORGLA03G0093600, ORGLA08G0189100, EPlOGLG00000004453, ORGLA03G0136800, EPlOGLG00000034225, EPlOGLG00000002368, EPlOGLG00000004914, EPlOGLG00000040271, ORGLA02G0287500, ORGLA12G0107200, ORGLA02G0089800, ORGLA01G0343200, ORGLA02G0047300, ORGLA08G0039000, ORGLA12G0186800, ORGLA01G0002300, ORGLA08G0046600, ORGLA02G0118000, ORGLA12G0113800, ORGLA01G0256400, ORGLA04G0249100, ORGLA08G0170400, ORGLA04G0136500, ORGLA03G0060100,
ORGLA09G0099300, ORGLA11G0017900, EPlOGLG00000005300, ORGLA04G0252300, ORGLA12G0063100, EPlOGLG00000031390, ORGLA09G0153400, ORGLA06G0037300, EPlOGLG00000037234, ORGLA05G0173700, ORGLA05G0193400, ORGLA05G0174900, ORGLA02G0227500, EPlOGLG00000033631, EPlOGLG00000004545, ORGLA05G0232500, ORGLA01G0286900, ORGLA11G0101500, ORGLA12G0075400, ORGLA01G0089300, ORGLA09G0172300, ORGLA03G0181300, ORGLA05G0063000, EPlOGLG00000020645, ORGLA07G0176800,
EPlOGLG00000023418, ORGLA12G0062900, ORGLA06G0044000, ORGLA01G0305100, ORGLA03G0403900, ORGLA06G0200200, ORGLA07G0202600, ORGLA10G0034500, ORGLA06G0082900, EPlOGLG00000032653, EPlOGLG00000030511, ORGLA08G0034700, ORGLA03G0326700, EPlOGLG00000025427, ORGLA06G0170200, ORGLA07G0225000, ORGLA07G0210700, ORGLA10G0103300, ORGLA02G0283400, ORGLA02G0099300, ORGLA02G0026100, EPlOGLG00000035652, EPlOGLG00000029206, ORGLA03G0116400, ORGLA01G0216800,
ORGLA03G0410400, EPlOGLG00000013635, ORGLA06G0122600, EPlOGLG00000022301, ORGLA12G0181300, EPlOGLG00000038509, EPlOGLG00000017580, Ogl12g0021P10_5, ORGLA03G0369500, ORGLA02G0101600, ORGLA06G0232000, ORGLA06G0064100, ORGLA02G0289800, ORGLA03G0065200, ORGLA04G0084600, ORGLA03G0200400, ORGLA02G0077600, ORGLA04G0245100, ORGLA01G0391800, ORGLA12G0179900, ORGLA04G0240200, ORGLA07G0164900, EPlOGLG00000001185, ORGLA04G0230300, EPlOGLG00000033656,
ORGLA10G0145700, ORGLA01G0267100, ORGLA03G0260000, ORGLA06G0165300, ORGLA03G0240200, ORGLA04G0001800, EPlOGLG00000034495, ORGLA02G0008100, ORGLA08G0015300, EPlOGLG00000019899, ORGLA07G0082600, ORGLA04G0229400, ORGLA04G0112000, ORGLA02G0287200, EPlOGLG00000032430, ORGLA08G0048700, ORGLA12G0086800, ORGLA03G0280100, ORGLA03G0341400, EPlOGLG00000010146, EPlOGLG00000007732, EPlOGLG00000012315, EPlOGLG00000033172, ORGLA01G0183000, EPlOGLG00000015047,
ORGLA05G0105200, ORGLA12G0041100, ORGLA07G0254700, ORGLA06G0081300, ORGLA01G0074000, EPlOGLG00000018796, EPlOGLG00000020076, EPlOGLG00000012929, ORGLA06G0019200, ORGLA12G0145700, ORGLA12G0166300, EPlOGLG00000035863, ORGLA12G0174200, ORGLA09G0023500, ORGLA06G0151800, ORGLA07G0228200, ORGLA05G0192200, ORGLA07G0062300, ORGLA06G0093500, ORGLA01G0066200, EPlOGLG00000020981, ORGLA06G0297100, EPlOGLG00000029566, ORGLA01G0298100, ORGLA06G0131800,
EPlOGLG00000020282, ORGLA09G0090900, ORGLA02G0088800, ORGLA04G0005900, ORGLA03G0174600, ORGLA10G0008600, ORGLA12G0180700, EPlOGLG00000032306, ORGLA01G0354600, ORGLA04G0236600, EPlOGLG00000019865, ORGLA02G0180300, ORGLA07G0003100, ORGLA03G0284700, EPlOGLG00000033069, ORGLA03G0308800, ORGLA06G0212100, EPlOGLG00000033571, ORGLA04G0219800, EPlOGLG00000019236, ORGLA12G0156500, ORGLA01G0288200, ORGLA06G0082600, ORGLA03G0318000, ORGLA10G0144900,
ORGLA01G0056000, ORGLA07G0257400, EPlOGLG00000016319, ORGLA08G0191700, ORGLA06G0235000, ORGLA10G0042600, EPlOGLG00000002305, ORGLA02G0334700, ORGLA03G0308000, EPlOGLG00000038653, ORGLA06G0243900, EPlOGLG00000021594, EPlOGLG00000028228, ORGLA08G0107800, ORGLA02G0219800, ORGLA03G0045100, EPlOGLG00000012662, EPlOGLG00000001860, ORGLA10G0045400, ORGLA06G0289600, EPlOGLG00000032718, ORGLA05G0158600, ORGLA02G0011600, ORGLA02G0076100, ORGLA05G0241200,
ORGLA08G0075700, ORGLA07G0164600, EPlOGLG00000035531, ORGLA08G0100700, ORGLA07G0137300, ORGLA02G0137600, ORGLA07G0073400, ORGLA01G0072300, ORGLA01G0015800, EPlOGLG00000020060, ORGLA11G0030100, ORGLA12G0027400, ORGLA05G0045400, ORGLA02G0242100, ORGLA01G0336200, EPlOGLG00000027066, ORGLA11G0090500, ORGLA12G0050300, ORGLA01G0287800, ORGLA10G0127100, ORGLA04G0263300, EPlOGLG00000031452, ORGLA06G0074900, EPlOGLG00000025167, ORGLA05G0197500,
ORGLA01G0036500, EPlOGLG00000029580, EPlOGLG00000029967, ORGLA11G0001700, ORGLA08G0171400, EPlOGLG00000036090, ORGLA06G0286500, ORGLA12G0196700, ORGLA11G0159300, ORGLA02G0019900, EPlOGLG00000027022, ORGLA02G0243300, ORGLA01G0180100, EPlOGLG00000008845, ORGLA10G0135500, ORGLA09G0108000, EPlOGLG00000034812, ORGLA03G0404700, EPlOGLG00000038758, ORGLA08G0227000, ORGLA02G0138800, ORGLA01G0180600, ORGLA06G0083300, ORGLA03G0113200, ORGLA04G0087100,
ORGLA03G0227100, ORGLA04G0038600, ORGLA02G0003100, ORGLA03G0094300, EPlOGLG00000029932, EPlOGLG00000038197, EPlOGLG00000008977, ORGLA01G0040200, ORGLA02G0227600, ORGLA02G0094300, ORGLA02G0121500, EPlOGLG00000033476, ORGLA03G0063300, EPlOGLG00000034484, ORGLA08G0199800, EPlOGLG00000002768, ORGLA04G0083300, ORGLA06G0000200, ORGLA04G0085400, ORGLA05G0024200, ORGLA05G0050700, ORGLA08G0055000, ORGLA01G0185100, ORGLA02G0296300, EPlOGLG00000021144,
ORGLA05G0023300, ORGLA02G0048500, EPlOGLG00000038507, EPlOGLG00000040611, EPlOGLG00000004581, ORGLA04G0232400, ORGLA03G0049700, ORGLA02G0057800, EPlOGLG00000001964, ORGLA05G0222900, ORGLA07G0062700, ORGLA03G0316200, ORGLA03G0328400, EPlOGLG00000029224, ORGLA05G0036500, ORGLA06G0251700, ORGLA06G0043100, ORGLA11G0114100, ORGLA03G0198900, ORGLA03G0253300, EPlOGLG00000023218, ORGLA11G0139100, ORGLA08G0076900, ORGLA10G0086000, EPlOGLG00000005780,
ORGLA07G0176100, ORGLA07G0251000, ORGLA01G0045900, EPlOGLG00000012290, ORGLA07G0011800, ORGLA05G0015900, ORGLA05G0037000, ORGLA05G0046200, ORGLA04G0055100, ORGLA03G0328600, ORGLA02G0107300, ORGLA02G0284200, EPlOGLG00000017895, ORGLA09G0175200, EPlOGLG00000018083, ORGLA02G0211100, ORGLA03G0044600, ORGLA10G0144800, ORGLA03G0411200, ORGLA11G0219700, EPlOGLG00000028101, ORGLA11G0215600, ORGLA03G0252700, EPlOGLG00000022363, ORGLA03G0097900,
ORGLA04G0104800, ORGLA06G0016400, ORGLA04G0049800, ORGLA04G0168700, ORGLA03G0320600, ORGLA05G0025600, EPlOGLG00000021005, ORGLA07G0232800, EPlOGLG00000001904, ORGLA01G0165800, ORGLA08G0168700, ORGLA05G0094700, EPlOGLG00000033565, ORGLA01G0113700, ORGLA01G0391100, ORGLA01G0222900, ORGLA11G0211500, ORGLA10G0080300, ORGLA01G0006600, ORGLA03G0174900, ORGLA09G0145800, ORGLA12G0078100, ORGLA09G0031200, EPlOGLG00000029981, ORGLA10G0019800,
ORGLA01G0157100, EPlOGLG00000013712, EPlOGLG00000013820, ORGLA10G0143900, EPlOGLG00000020297, ORGLA07G0130200, ORGLA11G0175500, ORGLA10G0029000, ORGLA03G0096700, ORGLA07G0143900, ORGLA02G0025500, ORGLA10G0064000, ORGLA05G0223000, ORGLA09G0072600, ORGLA02G0065800, ORGLA02G0236300, ORGLA06G0292200, ORGLA04G0256100, ORGLA01G0218100, ORGLA09G0012300, ORGLA06G0185200, ORGLA08G0177400, ORGLA01G0139900, EPlOGLG00000004409, ORGLA04G0240600,
EPlOGLG00000029937, ORGLA02G0212800, ORGLA01G0152300, EPlOGLG00000017947, ORGLA07G0039400, ORGLA08G0057700, ORGLA01G0079900, ORGLA08G0097600, ORGLA10G0066900, ORGLA03G0143400, ORGLA08G0083700, ORGLA07G0090500, ORGLA05G0161400, ORGLA09G0084300, ORGLA06G0035200, ORGLA10G0081500, ORGLA03G0380000, EPlOGLG00000036343, ORGLA12G0103600, ORGLA02G0074300, EPlOGLG00000034528, ORGLA03G0312600, EPlOGLG00000034728, EPlOGLG00000027014, ORGLA08G0116600,
ORGLA03G0404400, ORGLA05G0123000, ORGLA04G0238100, ORGLA12G0199300, ORGLA08G0212000, EPlOGLG00000037588, EPlOGLG00000012424, ORGLA07G0194200, ORGLA01G0038000, ORGLA11G0023200, ORGLA01G0165900, EPlOGLG00000037005, ORGLA09G0136700, ORGLA09G0142100, ORGLA01G0317600, ORGLA10G0133900, ORGLA07G0207500, ORGLA07G0112700, EPlOGLG00000010258, ORGLA01G0125600, ORGLA01G0365800, ORGLA03G0037900, ORGLA02G0282200, ORGLA07G0158100, ORGLA06G0251800,
ORGLA12G0001500, ORGLA08G0027100, ORGLA05G0013000, ORGLA04G0010300, ORGLA12G0005700, ORGLA08G0154700, EPlOGLG00000040349, EPlOGLG00000033881, EPlOGLG00000019371, EPlOGLG00000019699, ORGLA11G0013600, EPlOGLG00000001395, ORGLA03G0241700, ORGLA03G0009900, ORGLA06G0183800, ORGLA12G0004200, ORGLA08G0134700, ORGLA06G0227400, ORGLA01G0170700, ORGLA06G0232100, ORGLA01G0388100, EPlOGLG00000029681, ORGLA05G0112700, ORGLA05G0063600, ORGLA11G0105900,
ORGLA04G0008200, ORGLA07G0185500, ORGLA10G0100500, ORGLA01G0133800, ORGLA06G0147000, ORGLA12G0154200, ORGLA08G0130900, ORGLA11G0165200, ORGLA03G0042800, ORGLA09G0067800, ORGLA05G0157900, ORGLA04G0264000, ORGLA03G0198300, ORGLA10G0085800, EPlOGLG00000017970, ORGLA02G0100000, ORGLA04G0135400, ORGLA03G0403800, EPlOGLG00000030185, ORGLA12G0202000, ORGLA09G0163500, ORGLA02G0062600, ORGLA02G0270800, ORGLA01G0200000, ORGLA01G0040600,
EPlOGLG00000040323, ORGLA07G0107700, ORGLA02G0177400, ORGLA03G0247500, ORGLA09G0102600, ORGLA12G0003500, ORGLA06G0083500, EPlOGLG00000025150, EPlOGLG00000033743, ORGLA02G0252000, EPlOGLG00000031345, ORGLA04G0104900, ORGLA08G0168200, ORGLA04G0243500, ORGLA05G0248400, ORGLA03G0112800, ORGLA09G0129800, EPlOGLG00000001595, ORGLA03G0280000, ORGLA01G0337700, ORGLA07G0012000, ORGLA03G0402300, EPlOGLG00000032252, ORGLA11G0126100, ORGLA04G0152200,
EPlOGLG00000032470, ORGLA01G0392400, ORGLA03G0231200, ORGLA03G0022800, ORGLA06G0152300, ORGLA04G0251700, EPlOGLG00000026349, ORGLA05G0105000, ORGLA07G0196100, ORGLA12G0112500, EPlOGLG00000018886, ORGLA09G0028300, ORGLA04G0175800, ORGLA03G0298500, ORGLA10G0009000, EPlOGLG00000010141, EPlOGLG00000028733, ORGLA04G0040600, ORGLA03G0090100, ORGLA05G0200300, ORGLA08G0158600, ORGLA03G0286300, ORGLA04G0145000, EPlOGLG00000021049, ORGLA09G0050300,
EPlOGLG00000038978, ORGLA06G0062500, ORGLA04G0189400, EPlOGLG00000036949, ORGLA10G0122400, ORGLA11G0179200, ORGLA01G0390100, ORGLA11G0000400, ORGLA07G0067000, ORGLA05G0132000, ORGLA04G0249300, ORGLA01G0167000, ORGLA02G0193500, ORGLA03G0111500, EPlOGLG00000034949, EPlOGLG00000009283, ORGLA10G0120000, ORGLA12G0017400, ORGLA01G0287700, ORGLA10G0067600, EPlOGLG00000019980, EPlOGLG00000003870, ORGLA10G0112600, EPlOGLG00000020333, ORGLA06G0099100,
ORGLA07G0059700, ORGLA09G0127000, ORGLA01G0217700, ORGLA01G0291300, ORGLA08G0138000, EPlOGLG00000001866, ORGLA05G0179000, ORGLA10G0077100, ORGLA04G0076100, EPlOGLG00000010037, ORGLA05G0237100, EPlOGLG00000032332, EPlOGLG00000008506, ORGLA01G0079200, ORGLA03G0283600, EPlOGLG00000038972, ORGLA03G0361700, ORGLA10G0095700, ORGLA01G0138700, ORGLA10G0113400, EPlOGLG00000032359, ORGLA07G0139300, ORGLA02G0297400, EPlOGLG00000025178, EPlOGLG00000010268,
ORGLA10G0125800, EPlOGLG00000012702, ORGLA02G0182600, EPlOGLG00000004098, ORGLA11G0069900, ORGLA02G0228100, ORGLA04G0149100, ORGLA04G0203600, ORGLA07G0220400, ORGLA07G0043800, ORGLA02G0130000, ORGLA07G0085900, ORGLA03G0334500, ORGLA04G0232600, ORGLA12G0055200, EPlOGLG00000020224, ORGLA03G0186900, ORGLA03G0207000, ORGLA03G0087000, ORGLA03G0024300, ORGLA06G0225900, EPlOGLG00000032247, EPlOGLG00000017439, EPlOGLG00000028723, ORGLA10G0015800,
ORGLA09G0133800, ORGLA04G0126400, ORGLA05G0042300, EPlOGLG00000000838, ORGLA02G0297000, EPlOGLG00000030250, ORGLA04G0142400, EPlOGLG00000035846, ORGLA02G0198900, EPlOGLG00000001327, ORGLA04G0001400, ORGLA02G0258700, ORGLA04G0053000, ORGLA07G0222800, ORGLA08G0191500, ORGLA01G0054300, ORGLA01G0087000, ORGLA11G0020100, ORGLA02G0081400, ORGLA05G0073900, ORGLA02G0336300, ORGLA06G0089800, EPlOGLG00000032284, ORGLA11G0209100, ORGLA06G0017000,
EPlOGLG00000033310, ORGLA11G0145900, EPlOGLG00000022303, ORGLA03G0105400, ORGLA02G0341000, EPlOGLG00000039879, ORGLA01G0057200, ORGLA02G0153500, ORGLA03G0363500, ORGLA05G0122600, ORGLA08G0040900, ORGLA11G0027900, EPlOGLG00000036147, ORGLA11G0052300, ORGLA09G0089300, EPlOGLG00000009785, ORGLA06G0274200, EPlOGLG00000019485, ORGLA01G0402700, ORGLA07G0254500, EPlOGLG00000000043, ORGLA09G0139100, ORGLA02G0157000, EPlOGLG00000034569, ORGLA08G0220600
